# Meier-Gorlin syndrome 9

Organism: Mus musculus
Source: Rat Genome Database disease ontology annotations
Evidence codes: ISO sequence orthology

A Meier-Gorlin syndrome that is characterized by short stature, microtia, and patellar hypoplasia or absence and that has material basis in homozygous or compound heterozygous mutation in the GINS3 gene on chromosome 16q21.

Genes annotated directly (1):
- Gins3 (GINS complex subunit 3): ISO from ClinVar; ISO from OMIM

Identifier: DOID:0051069
Synonyms: MGORS9
Parent terms: is a autosomal recessive disease; is a Meier-Gorlin syndrome
